One subsystem of Path2Models BMID000000140283, a genome-scale metabolic model of Listeria ivanovii (strain ATCC BAA-678 / PAM 55): 21 reactions and 37 genes.
The model assigns no subsystems; reactions are grouped by the KEGG pathway of their KEGG reaction, so a group may be only a fragment of its pathway. Arrows are two-way because the pipeline did not curate directions.

reaction | equation | compartment | EC | gene rule | PMID
D-fructose-1,6-bisphosphate D-glyceraldehyde-3-phosphate-lyase (glycerone-phosphate-forming) | D-fructofuranose 1,6-bisphosphate(4-) ⇌ D-glyceraldehyde 3-phosphate + glycerone phosphate | intracellular | 4.1.2.13 | LIV_0293 or LIV_2125 or LIV_2126 or LIV_2470 | -
ATP:glycerone phosphotransferase | H(+) + ADP + glycerone phosphate ⇌ ATP + glycerone | intracellular | 2.7.1.29 | LIV_2621 or LIV_2622 | -
ATP:D-fructose-6-phosphate 1-phosphotransferase | H(+) + D-fructofuranose 1,6-bisphosphate(4-) + ADP ⇌ ATP + beta-D-fructofuranose 6-phosphate(2-) | intracellular | 2.7.1.11 | LIV_1527 or LIV_0768 | -
D-Fructose-1,6-bisphosphate 1-phosphohydrolase | H2O + D-fructofuranose 1,6-bisphosphate(4-) ⇌ beta-D-fructofuranose 6-phosphate(2-) + phosphate | intracellular | 3.1.3.11 | LIV_0768 or LIV_1527 | -
3-Phosphoserine:2-oxoglutarate aminotransferase | 2-oxoglutarate + O-phospho-L-serine ⇌ 3-phospho-hydroxypyruvate + L-glutamate | intracellular | 2.6.1.52 | LIV_2758 | -
3-Phospho-D-glycerate:NAD+ 2-oxidoreductase | H(+) + NADH(2-) + 3-phospho-hydroxypyruvate ⇌ 3-phospho-D-glycerate + NAD(+) | intracellular | 1.1.1.95 | LIV_2757 | -
2-Phospho-D-glycerate 2,3-phosphomutase | 3-phospho-D-glycerate ⇌ 2-phospho-D-glycerate | intracellular | 5.4.2.1, 5.4.2.4 | LIV_0244 or LIV_0421 or LIV_0484 or LIV_0485 or LIV_0849 or LIV_1192 or LIV_2192 or LIV_2361 | -
2-phospho-D-glycerate hydro-lyase (phosphoenolpyruvate-forming) | H2O + phosphoenolpyruvate ⇌ 2-phospho-D-glycerate | intracellular | 4.2.1.11 | LIV_2360 | -
Formate:NAD+ oxidoreductase | formate + NAD(+) ⇌ NADH(2-) + CO(2) | intracellular | 1.2.1.2 | LIV_2496 | -
pyruvate:ferredoxin 2-oxidoreductase (CoA-acetylating) | H(+) + CO(2) + reduced ferredoxin + acetyl-CoA(4-) ⇌ CoA + oxidized ferredoxin + pyruvate | intracellular | 1.2.7.-, 1.2.7.1 | LIV_0997 or LIV_0998 or LIV_0999 or LIV_1000 or LIV_1322 or LIV_1357 or LIV_1897 or LIV_0767 | -
ATP:pyruvate,water phosphotransferase | H2O + pyruvate + ATP ⇌ 2 H(+) + AMP + phosphoenolpyruvate + phosphate | intracellular | 2.7.9.2 | LIV_0343 or LIV_1526 | -
formate:NADP+ oxidoreductase | formate + NADP(+) ⇌ CO(2) + NADPH | intracellular | 1.2.1.2, 1.2.1.43 | LIV_2496 | -
methanol:NAD+ oxidoreductase | H(+) + NADH(2-) + formaldehyde ⇌ methanol + NAD(+) | intracellular | 1.1.1.244 | LIV_2729 | -
Methanol:oxygen oxidereductase | hydrogen peroxide + formaldehyde ⇌ methanol + dioxygen | intracellular | 1.1.3.13 | LIV_2729 | -
methanol:ferricytochrome-c oxidoreductase | 2 H(+) + 2 ferrocytochrome c + formaldehyde ⇌ methanol + 2 ferricytochrome c | intracellular | 1.1.2.7 | LIV_2729 | -
acetyl-CoA:phosphate acetyltransferase | CoA + acetyl phosphate(2-) ⇌ acetyl-CoA(4-) + phosphate | intracellular | 2.3.1.8 | LIV_2093 | -
Acetate:CoA ligase (AMP-forming) | diphosphate(3-) + AMP + acetyl-CoA(4-) ⇌ CoA + acetate + ATP | intracellular | 6.2.1.1 | LIV_2675 | -
ATP:acetate phosphotransferase | acetyl phosphate(2-) + ADP ⇌ acetate + ATP | intracellular | 2.7.2.1, 2.7.2.15 | LIV_1100 or LIV_1538 | -
5,10-Methylenetetrahydrofolate:glycine hydroxymethyltransferase | (6R)-5,10-methylenetetrahydrofolate + H2O + glycine ⇌ L-serine + (6S)-5,6,7,8-tetrahydrofolate | intracellular | 2.1.2.1 | LIV_2449 or LIV_1299 | -
5,10-methylenetetrahydromethanopterin:glycine hydroxymethyltransferase | H2O + glycine + 5,10-methylenetetrahydromethanopterin(3-) ⇌ L-serine + 5,6,7,8-tetrahydromethanopterin(3-) | intracellular | 2.1.2.-, 2.1.2.1 | LIV_2449 | -
L-Serine:glyoxylate aminotransferase | L-serine + glyoxylate ⇌ glycine + 3-hydroxypyruvate | intracellular | 2.6.1.45 | LIV_2449 | -

Genes: LIV_0293, LIV_2125, LIV_2126, LIV_2470, LIV_2360, LIV_0244, LIV_0421, LIV_0484, LIV_0485, LIV_0849, LIV_1192, LIV_2192, LIV_2361, LIV_1527, LIV_0768, LIV_2675, LIV_2757, LIV_2758, LIV_2449, LIV_1299, LIV_2093, LIV_1100, LIV_1538, LIV_2621, LIV_2622, LIV_0343, LIV_1526, LIV_2496, LIV_2729, LIV_0997, LIV_0998, LIV_0999, LIV_1000, LIV_1322, LIV_1357, LIV_1897, LIV_0767

Subsystem: Methane metabolism